Organism: Saccharopolyspora rhizosphaerae. Proteins placed by automatic annotation (unreviewed entries).

Member: pyridoxal 5'-phosphate synthase (glutamine hydrolyzing) (EC 4.3.3.6). Genes: pdxS (EIL87_08350, A0A3R8VIF9)
  aldehydo-D-ribose 5-phosphate + D-glyceraldehyde 3-phosphate + L-glutamine = pyridoxal 5'-phosphate + L-glutamate + phosphate + 3 H2O + H(+) [RHEA:31507]
Member: pyridoxal 5'-phosphate synthase (glutamine hydrolyzing) (EC 4.3.3.6); glutaminase (EC 3.5.1.2). Genes: pdxT (EIL87_08345, A0A3R8QRX5)
  aldehydo-D-ribose 5-phosphate + D-glyceraldehyde 3-phosphate + L-glutamine = pyridoxal 5'-phosphate + L-glutamate + phosphate + 3 H2O + H(+) [RHEA:31507]
  L-glutamine + H2O = L-glutamate + NH4(+) [RHEA:15889]

Pathway: pyridoxal 5'-phosphate biosynthesis (cofactor biosynthesis) in Saccharopolyspora rhizosphaerae.
